(R)-pantothenate biosynthesis in Candidatus Protofrankia californiensis

Class: Cofactor biosynthesis. Proteins placed by automatic annotation (unreviewed entries).

Sub-pathway: (R)-pantoate from 3-methyl-2-oxobutanoate
Step 1 of 2: 3-methyl-2-oxobutanoate hydroxymethyltransferase (EC 2.1.2.11). Genes: panB (FDG2_4835, A0A1C3P8U5)
  (6R)-5,10-methylene-5,6,7,8-tetrahydrofolate + 3-methyl-2-oxobutanoate + H2O = 2-dehydropantoate + (6S)-5,6,7,8-tetrahydrofolate [RHEA:11824]

Sub-pathway: beta-alanine from L-aspartate
Step 1 of 1: aspartate 1-decarboxylase (EC 4.1.1.11). Genes: panD (FDG2_6357, A0A1C3PHB2)
  L-aspartate + H(+) = beta-alanine + CO2 [RHEA:19497]

Sub-pathway: (R)-pantothenate from (R)-pantoate and beta-alanine
Step 1 of 1: pantoate--beta-alanine ligase (AMP-forming) (EC 6.3.2.1). Genes: panC4 (FDG2_6356, A0A1C3PGS5)
  (R)-pantoate + beta-alanine + ATP = (R)-pantothenate + AMP + diphosphate + H(+) [RHEA:10912]
